Biotin metabolism - Ilyobacter polytropus
KEGG pathway ipo00780
Organism: Ilyobacter polytropus (Prokaryotes > Bacteria > Fusobacteriota > Ilyobacter)
The steps and any description are KEGG's general ones. This genome's genes are matched to them by orthology.
Class: Metabolism > Metabolism of cofactors and vitamins

[Pimeloyl-ACP biosynthesis, BioC-BioH pathway, malonyl-ACP => pimeloyl-ACP (module M00572, partly present)]
1. Malonyl-[acyl-carrier protein] => Malonyl-[acp] methyl ester. S-Adenosyl-L-methionine + Malonyl-[acyl-carrier protein] <=> S-Adenosyl-L-homocysteine + Malonyl-[acp] methyl ester (R09543, EC 2.1.1.197). Catalysed by malonyl-CoA O-methyltransferase: Ilyop_0229, Ilyop_2721.
2. Malonyl-[acp] methyl ester => 3-Ketoglutaryl-[acp] methyl ester. Malonyl-[acp] methyl ester + Malonyl-[acyl-carrier protein] <=> 3-Ketoglutaryl-[acp] methyl ester + CO2 + Acyl-carrier protein (R10115, EC 2.3.1.179). Catalysed by 3-oxoacyl-[acyl-carrier-protein] synthase II: Ilyop_1507.
3. 3-Ketoglutaryl-[acp] methyl ester => 3-Hydroxyglutaryl-[acp] methyl ester. 3-Ketoglutaryl-[acp] methyl ester + NADPH + H+ <=> 3-Hydroxyglutaryl-[acp] methyl ester + NADP+ (R10116, EC 1.1.1.100). Catalysed by 3-oxoacyl-[acyl-carrier protein] reductase: Ilyop_0274, Ilyop_1509, Ilyop_2112.
4. 3-Hydroxyglutaryl-[acp] methyl ester => Enoylglutaryl-[acp] methyl ester. 3-Hydroxyglutaryl-[acp] methyl ester <=> Enoylglutaryl-[acp] methyl ester + H2O (R10117, EC 4.2.1.59). Catalysed by 3-hydroxyacyl-[acyl-carrier-protein] dehydratase: Ilyop_1114.
5. Enoylglutaryl-[acp] methyl ester => Glutaryl-[acp] methyl ester. Reaction R10118. No gene is listed for this step.
6. Glutaryl-[acp] methyl ester => 3-Ketopimeloyl-[acp] methyl ester. Glutaryl-[acp] methyl ester + Malonyl-[acyl-carrier protein] <=> 3-Ketopimeloyl-[acp] methyl ester + CO2 + Acyl-carrier protein (R10119, EC 2.3.1.179). Catalysed by 3-oxoacyl-[acyl-carrier-protein] synthase II: Ilyop_1507.
7. 3-Ketopimeloyl-[acp] methyl ester => 3-Hydroxypimeloyl-[acp] methyl ester. 3-Ketopimeloyl-[acp] methyl ester + NADPH + H+ <=> 3-Hydroxypimeloyl-[acp] methyl ester + NADP+ (R10120, EC 1.1.1.100). Catalysed by 3-oxoacyl-[acyl-carrier protein] reductase: Ilyop_0274, Ilyop_1509, Ilyop_2112.
8. 3-Hydroxypimeloyl-[acp] methyl ester => Enoylpimeloyl-[acp] methyl ester. 3-Hydroxypimeloyl-[acp] methyl ester <=> Enoylpimeloyl-[acp] methyl ester + H2O (R10121, EC 4.2.1.59). Catalysed by 3-hydroxyacyl-[acyl-carrier-protein] dehydratase: Ilyop_1114.
9. Enoylpimeloyl-[acp] methyl ester => Pimeloyl-[acyl-carrier protein] methyl ester. Reaction R10122. No gene is listed for this step.
10. Pimeloyl-[acyl-carrier protein] methyl ester => Pimeloyl-[acyl-carrier protein]. Pimeloyl-[acyl-carrier protein] methyl ester + H2O <=> Pimeloyl-[acyl-carrier protein] + Methanol (R09725, EC 3.1.1.85). Catalysed by pimeloyl-[acyl-carrier protein] methyl ester esterase: Ilyop_1080.

[Biotin biosynthesis, pimeloyl-ACP/CoA => biotin (module M00123, partly present)]
1. Pimeloyl-[acyl-carrier protein] => 8-Amino-7-oxononanoate. Pimeloyl-[acyl-carrier protein] + L-Alanine <=> 8-Amino-7-oxononanoate + Acyl-carrier protein + CO2 (R10124, EC 2.3.1.47). Catalysed by 8-amino-7-oxononanoate synthase: Ilyop_1465.
2. New starting compound: Pimeloyl-CoA => 8-Amino-7-oxononanoate. Pimeloyl-CoA + L-Alanine <=> 8-Amino-7-oxononanoate + CoA + CO2 (R03210, EC 2.3.1.47). Catalysed by 8-amino-7-oxononanoate synthase: Ilyop_1465.
3. 8-Amino-7-oxononanoate => 7,8-Diaminononanoate. S-Adenosyl-L-methionine + 8-Amino-7-oxononanoate <=> S-Adenosyl-4-methylthio-2-oxobutanoate + 7,8-Diaminononanoate (R03231, EC 2.6.1.62). Catalysed by adenosylmethionine---8-amino-7-oxononanoate aminotransferase: Ilyop_1768.
4. 7,8-Diaminononanoate => Dethiobiotin. Reaction R03182. No gene is listed for this step.
5. Dethiobiotin => Biotin. Dethiobiotin + Sulfur donor + 2 S-Adenosyl-L-methionine + 2 e- + 2 H+ <=> Biotin + 2 L-Methionine + 2 5'-Deoxyadenosine (R01078, EC 2.8.1.6). Catalysed by biotin synthase: Ilyop_0228, Ilyop_1780, Ilyop_2722.

[Further reactions]
Biotin => Biotinyl-5'-AMP. ATP + Biotin <=> Diphosphate + Biotinyl-5'-AMP (R01074, EC 6.3.4.15). Catalysed by BirA family transcriptional regulator, biotin operon repressor / biotin---[acetyl-CoA-carboxylase] ligase: Ilyop_0222.
Biotinyl-5'-AMP => Holo-[carboxylase]. Biotinyl-5'-AMP + Apo-[carboxylase] <=> AMP + Holo-[carboxylase] (R05145, EC 6.3.4.15). Catalysed by BirA family transcriptional regulator, biotin operon repressor / biotin---[acetyl-CoA-carboxylase] ligase: Ilyop_0222.
